Tetrahydrofolate interconversion in Streptomyces kanasensis

Class: One-carbon metabolism. Proteins placed by automatic annotation (unreviewed entries).

Member: glycine hydroxymethyltransferase (EC 2.1.2.1). Genes: glyA (ATE80_26180, A0A100Y1G8), glyA (ATE80_20590, A0A100Y3F7), glyA (ATE80_14565, A0A100Y5I5)
  (6R)-5,10-methylene-5,6,7,8-tetrahydrofolate + glycine + H2O = (6S)-5,6,7,8-tetrahydrofolate + L-serine [RHEA:15481]
Member: methylenetetrahydrofolate reductase (NADH) (EC 1.5.1.54); methylenetetrahydrofolate reductase [NAD(P)H] (EC 1.5.1.20). Genes: ATE80_07605 (A0A117IX22)
  (6S)-5-methyl-5,6,7,8-tetrahydrofolate + NAD(+) = (6R)-5,10-methylene-5,6,7,8-tetrahydrofolate + NADH + H(+) [RHEA:19821]
Member: methylenetetrahydrofolate dehydrogenase (NADP(+)) (EC 1.5.1.5); methenyltetrahydrofolate cyclohydrolase (EC 3.5.4.9). Genes: folD (ATE80_03130, A0A124EDC0)
  (6R)-5,10-methylene-5,6,7,8-tetrahydrofolate + NADP(+) = (6R)-5,10-methenyltetrahydrofolate + NADPH [RHEA:22812]
  (6R)-5,10-methenyltetrahydrofolate + H2O = (6R)-10-formyltetrahydrofolate + H(+) [RHEA:23700]
Member: methenyltetrahydrofolate cyclohydrolase (EC 3.5.4.9); methylenetetrahydrofolate dehydrogenase (NADP(+)) (EC 1.5.1.5). Genes: folD (ATE80_15270, A0A100Y5C6)
  (6R)-5,10-methenyltetrahydrofolate + H2O = (6R)-10-formyltetrahydrofolate + H(+) [RHEA:23700]
  (6R)-5,10-methylene-5,6,7,8-tetrahydrofolate + NADP(+) = (6R)-5,10-methenyltetrahydrofolate + NADPH [RHEA:22812]
